Alpha-ribazole biosynthesis in Lentisphaera araneosa HTCC2155

Class: Nucleoside biosynthesis. Proteins placed by automatic annotation (unreviewed entries).

Sub-pathway: alpha-ribazole from 5,6-dimethylbenzimidazole
Step 1 of 2: nicotinate-nucleotide--dimethylbenzimidazole phosphoribosyltransferase (EC 2.4.2.21). Genes: LNTAR_16743 (A6DF37)
  5,6-dimethylbenzimidazole + nicotinate beta-D-ribonucleotide = alpha-ribazole 5'-phosphate + nicotinate + H(+) [RHEA:11196]
